A KEGG organism pathway
Organism: Methylocystis rosea (Prokaryotes > Bacteria > Alphaproteobacteria > Methylocystis)
Genes are placed on KEGG's reference pathway by orthology. The organism may not use every step.

Reactions:
  Toluene => Benzyl alcohol. Benzyl alcohol + 2 Oxidized ferredoxin + H2O <=> Toluene + Oxygen + 2 Reduced ferredoxin + 2 H+ (R02550, EC 1.14.15.26, 1.14.13.-). Catalysed by toluene monooxygenase system ferredoxin subunit: EHO51_16965.
  Toluene => 3-Cresol. Toluene + Oxygen + NADPH + H+ <=> 3-Cresol + NADP+ + H2O (R03562, EC 1.14.13.-). Catalysed by toluene monooxygenase system ferredoxin subunit: EHO51_16965.
  Toluene => 4-Cresol. Toluene + NADH + H+ + Oxygen <=> 4-Cresol + NAD+ + H2O (R05666, EC 1.14.13.236). Catalysed by toluene monooxygenase system ferredoxin subunit: EHO51_16965.
  3-Chloro-2-methyldienelactone => 3-Chloro-2-methylmaleylacetate. 3-Chloro-2-methyldienelactone + H2O <=> 3-Chloro-2-methylmaleylacetate (R09220, EC 3.1.1.45). Catalysed by carboxymethylenebutenolidase: EHO51_11375.
  2-Chloro-5-methyl-cis-dienelactone => 2-Chloro-5-methylmaleylacetate. 2-Chloro-5-methyl-cis-dienelactone + H2O <=> 2-Chloro-5-methylmaleylacetate (R09222, EC 3.1.1.45). Catalysed by carboxymethylenebutenolidase: EHO51_11375.

This pathway is Toluene degradation - Methylocystis rosea.
KEGG pathway mros00623
Class: Metabolism > Xenobiotics biodegradation and metabolism
